XMP biosynthesis via de novo pathway in Austwickia chelonae NBRC 105200

Class: Purine metabolism. Proteins placed by automatic annotation (unreviewed entries).

Sub-pathway: XMP from IMP
Step 1 of 1: IMP dehydrogenase (EC 1.1.1.205). Genes: guaB (AUCHE_03_00900, K6V409)
  IMP + NAD(+) + H2O = XMP + NADH + H(+) [RHEA:11708]
